A KEGG organism pathway
Organism: Penaeus japonicus (kuruma prawn) (Eukaryotes > Animals > other Arthropods > Crustaceans)
Derived from the reference map by orthology, which does not show that the pathway is active here.

[Reaction sequence 1]
Step 1: L-Tyrosine <=> 3-(4-Hydroxyphenyl)pyruvate. L-Tyrosine + 2-Oxoglutarate <=> 3-(4-Hydroxyphenyl)pyruvate + L-Glutamate (R00734, EC 2.6.1.1, 2.6.1.5). Catalysed by tyrosine aminotransferase: 122251302; aspartate aminotransferase, cytoplasmic: Got1 (122265690); aspartate aminotransferase, mitochondrial: Got2 (122245799).
Step 2: 3-(4-Hydroxyphenyl)pyruvate => Homogentisate. 3-(4-Hydroxyphenyl)pyruvate + Oxygen <=> Homogentisate + CO2 (R02521, EC 1.13.11.27). Catalysed by 4-hydroxyphenylpyruvate dioxygenase: Hpd (122246407).
Step 3: Homogentisate => 4-Maleylacetoacetate. Homogentisate + Oxygen <=> 4-Maleylacetoacetate (R02519, EC 1.13.11.5). Catalysed by homogentisate 1,2-dioxygenase: hgo (122257437).
Step 4: 4-Maleylacetoacetate <=> 4-Fumarylacetoacetate (R03181, EC 5.2.1.2). Catalysed by maleylacetoacetate isomerase: 122255997.
Step 5: 4-Fumarylacetoacetate => Acetoacetate + Fumarate. Acetoacetate + Fumarate <=> 4-Fumarylacetoacetate + H2O (R01364, EC 3.7.1.2). Catalysed by fumarylacetoacetase: Faa (122260683).

[Reaction sequence 2 (genes listed for only part of it)]
Step 1: L-Tyrosine => 3,4-Dihydroxy-L-phenylalanine. Tetrahydrobiopterin + L-Tyrosine + Oxygen <=> 3,4-Dihydroxy-L-phenylalanine + Dihydrobiopterin + H2O (R01815, EC 1.14.16.2). Catalysed by tyrosine 3-monooxygenase: ple (122264525).
Step 2: 3,4-Dihydroxy-L-phenylalanine => Dopamine. 3,4-Dihydroxy-L-phenylalanine <=> Dopamine + CO2 (R02080, EC 4.1.1.28). Catalysed by aromatic-L-amino-acid/L-tryptophan decarboxylase: Ddc (122258222).
Step 3: Dopamine => L-Noradrenaline. Dopamine + 2 Ascorbate + Oxygen <=> L-Noradrenaline + 2 Monodehydroascorbate + H2O (R02535, EC 1.14.17.1). Catalysed by dopamine beta-monooxygenase: 122245099.
Step 4: L-Noradrenaline => L-Adrenaline. Reaction R02533. No gene is listed for this step.

[Further reactions]
* 3,4-Dihydroxyphenylacetaldehyde => 3,4-Dihydroxyphenylacetate. 3,4-Dihydroxyphenylacetaldehyde + NAD+ + H2O <=> 3,4-Dihydroxyphenylacetate + NADH + H+ (R03300, EC 1.2.1.5). Catalysed by aldehyde dehydrogenase (NAD(P)+): 122244371.
* 3,4-Dihydroxyphenylacetaldehyde => 3,4-Dihydroxyphenylacetate. 3,4-Dihydroxyphenylacetaldehyde + NADP+ + H2O <=> 3,4-Dihydroxyphenylacetate + NADPH + H+ (R03302, EC 1.2.1.5). Catalysed by aldehyde dehydrogenase (NAD(P)+): 122244371.
* L-Tyrosine => Tyramine. L-Tyrosine <=> Tyramine + CO2 (R00736, EC 4.1.1.28). Catalysed by aromatic-L-amino-acid/L-tryptophan decarboxylase: Ddc.
* Tyramine => 4-Hydroxyphenylacetaldehyde. Tyramine + H2O + Oxygen <=> 4-Hydroxyphenylacetaldehyde + Ammonia + Hydrogen peroxide (R02382, EC 1.4.3.4). Catalysed by monoamine oxidase: 122251567.
* 4-Hydroxyphenylacetaldehyde <=> 4-Hydroxyphenylacetate. 4-Hydroxyphenylacetaldehyde + NAD+ + H2O <=> 4-Hydroxyphenylacetate + NADH + H+ (R02695, EC 1.2.1.5). Catalysed by aldehyde dehydrogenase (NAD(P)+): 122244371.
* 3-Fumarylpyruvate => Pyruvate + Fumarate. 3-Fumarylpyruvate + H2O <=> Fumarate + Pyruvate (R01085, EC 3.7.1.5). Catalysed by acylpyruvate hydrolase: 122261952.
* 4-Hydroxyphenylacetaldehyde <=> 4-Hydroxyphenylacetate. 4-Hydroxyphenylacetaldehyde + NADP+ + H2O <=> 4-Hydroxyphenylacetate + NADPH + H+ (R02697, EC 1.2.1.5). Catalysed by aldehyde dehydrogenase (NAD(P)+): 122244371.
* 3-(4-Hydroxyphenyl)pyruvate <=> 2-Hydroxy-3-(4-hydroxyphenyl)propenoate (R03342, EC 5.3.2.1). Catalysed by phenylpyruvate tautomerase: 122255693.
* Dopamine => 3,4-Dihydroxyphenylacetaldehyde. Dopamine + H2O + Oxygen <=> 3,4-Dihydroxyphenylacetaldehyde + Ammonia + Hydrogen peroxide (R04300, EC 1.4.3.4). Catalysed by monoamine oxidase: 122251567.
* 3-Methoxytyramine => 3-Methoxy-4-hydroxyphenylacetaldehyde. 3-Methoxytyramine + H2O + Oxygen <=> 3-Methoxy-4-hydroxyphenylacetaldehyde + Hydrogen peroxide + Ammonia (R04890, EC 1.4.3.4). Catalysed by monoamine oxidase: 122251567.
* 3-Methoxy-4-hydroxyphenylacetaldehyde => Homovanillate. 3-Methoxy-4-hydroxyphenylacetaldehyde + NAD+ + H2O <=> Homovanillate + NADH + H+ (R04888, EC 1.2.1.5). Catalysed by aldehyde dehydrogenase (NAD(P)+): 122244371.
* 3-Methoxy-4-hydroxyphenylacetaldehyde => Homovanillate. 3-Methoxy-4-hydroxyphenylacetaldehyde + NADP+ + H2O <=> Homovanillate + NADPH + H+ (R04889, EC 1.2.1.5). Catalysed by aldehyde dehydrogenase (NAD(P)+): 122244371.
* L-Noradrenaline => 3,4-Dihydroxymandelaldehyde. L-Noradrenaline + H2O + Oxygen <=> 3,4-Dihydroxymandelaldehyde + Ammonia + Hydrogen peroxide (R02532, EC 1.4.3.4). Catalysed by monoamine oxidase: 122251567.
* 3,4-Dihydroxymandelaldehyde <=> 3,4-Dihydroxymandelate. 3,4-Dihydroxymandelaldehyde + NAD+ + H2O <=> 3,4-Dihydroxymandelate + NADH + H+ (R04882, EC 1.2.1.5). Catalysed by aldehyde dehydrogenase (NAD(P)+): 122244371.
* 3,4-Dihydroxymandelaldehyde <=> 3,4-Dihydroxymandelate. 3,4-Dihydroxymandelaldehyde + NADP+ + H2O <=> 3,4-Dihydroxymandelate + NADPH + H+ (R04883, EC 1.2.1.5). Catalysed by aldehyde dehydrogenase (NAD(P)+): 122244371.
* L-Normetanephrine => 3-Methoxy-4-hydroxyphenylglycolaldehyde. L-Normetanephrine + H2O + Oxygen <=> 3-Methoxy-4-hydroxyphenylglycolaldehyde + Ammonia + Hydrogen peroxide (R04893, EC 1.4.3.4). Catalysed by monoamine oxidase: 122251567.
* 3-Methoxy-4-hydroxyphenylglycolaldehyde => 3-Methoxy-4-hydroxymandelate. 3-Methoxy-4-hydroxyphenylglycolaldehyde + NAD+ + H2O <=> 3-Methoxy-4-hydroxymandelate + NADH + H+ (R04891, EC 1.2.1.5). Catalysed by aldehyde dehydrogenase (NAD(P)+): 122244371.
* 3-Methoxy-4-hydroxyphenylglycolaldehyde => 3-Methoxy-4-hydroxymandelate. 3-Methoxy-4-hydroxyphenylglycolaldehyde + NADP+ + H2O <=> 3-Methoxy-4-hydroxymandelate + NADPH + H+ (R04892, EC 1.2.1.5). Catalysed by aldehyde dehydrogenase (NAD(P)+): 122244371.
* L-Adrenaline => 3,4-Dihydroxymandelaldehyde. L-Adrenaline + H2O + Oxygen <=> 3,4-Dihydroxymandelaldehyde + Methylamine + Hydrogen peroxide (R02919, EC 1.4.3.4). Catalysed by monoamine oxidase: 122251567.
* L-Metanephrine => 3-Methoxy-4-hydroxyphenylglycolaldehyde. L-Metanephrine + H2O + Oxygen <=> 3-Methoxy-4-hydroxyphenylglycolaldehyde + Hydrogen peroxide + Methylamine (R04894, EC 1.4.3.4). Catalysed by monoamine oxidase: 122251567.
* 3,4-Dihydroxyphenylethyleneglycol <=> 3,4-Dihydroxymandelaldehyde. 3,4-Dihydroxyphenylethyleneglycol + NAD+ <=> 3,4-Dihydroxymandelaldehyde + NADH + H+ (R04880, EC 1.1.1.1). Catalysed by S-(hydroxymethyl)glutathione dehydrogenase / alcohol dehydrogenase: 122255271.

[Other genes on the map]
* 122254329: tyrosine decarboxylase [K22329; EC 4.1.1.25]

The pathway described above: Tyrosine metabolism - Penaeus japonicus (kuruma prawn)
KEGG pathway pja00350
Class: Metabolism > Amino acid metabolism

[Modules complete in this genome]
* Tyrosine degradation, tyrosine => homogentisate (M00044)
